Organism: Sphingomonas jatrophae. Proteins placed by automatic annotation (unreviewed entries).

Member: apolipoprotein N-acyltransferase (EC 2.3.1.269). Genes: lnt (SAMN05192580_0660, A0A1I6JQ03)
  N-terminal S-1,2-diacyl-sn-glyceryl-L-cysteinyl-[lipoprotein] + a glycerophospholipid = N-acyl-S-1,2-diacyl-sn-glyceryl-L-cysteinyl-[lipoprotein] + a 2-acyl-sn-glycero-3-phospholipid + H(+) [RHEA:48228]

Pathway: lipoprotein biosynthesis (N-acyl transfer) (protein modification) in Sphingomonas jatrophae.
